Carbohydrate-active enzymes of one genome, by CAZy family (locus or protein name [GenBank protein]).
Glycoside Hydrolases (GH) in 49 proteins; GlycosylTransferases (GT) in 52 proteins; Carbohydrate Esterases (CE) in 5 proteins; Carbohydrate-Binding Modules (CBM) in 10 proteins

GH2 (5): LNP27_03180 [UFH47048.1]; LNP27_13935 [UFH46210.1]; LNP27_14995 [UFH46410.1]; LNP27_04955 [UFH47388.1]; LNP27_04935 [UFH47384.1]
GH3 (3): LNP27_12755 [UFH45988.1]; LNP27_09660 [UFH45398.1]; LNP27_09685 [UFH45403.1]
GH13 (2): LNP27_02510 [UFH46925.1]; LNP27_07920 [UFH45072.1]
GH16 (3): LNP27_14915 [UFH46394.1]; LNP27_14970 [UFH46405.1]; LNP27_11065 [UFH45661.1]
GH18 (1): LNP27_10670 [UFH45590.1]
GH20 (7): LNP27_10665 [UFH45589.1]; LNP27_09745 [UFH45415.1]; LNP27_13970 [UFH46217.1]; LNP27_14960 [UFH46403.1]; LNP27_13930 [UFH46209.1]; LNP27_11265 [UFH45697.1]; LNP27_04940 [UFH47385.1]
GH20+CBMnc (1): LNP27_08620 [UFH45199.1]
GH23+CBM50+CBM50+CBM50+CBM50 (1): LNP27_04025 [UFH47208.1]
GH25 (1): LNP27_07175 [UFH47808.1]
GH27 (2): LNP27_14015 [UFH46226.1]; LNP27_14025 [UFH46228.1]
GH29 (4): LNP27_13940 [UFH46211.1]; LNP27_13975 [UFH46218.1]; LNP27_13965 [UFH46216.1]; LNP27_04925 [UFH47382.1]
GH31 (1): LNP27_12170 [UFH45873.1]
GH31+CBM32 (1): LNP27_03610 [UFH47128.1]
GH32 (1): LNP27_14570 [UFH46328.1]
GH33 (2): LNP27_11255 [UFH45695.1]; LNP27_11260 [UFH45696.1]
GH65 (1): LNP27_02500 [UFH46923.1]
GH73+CBM50 (1): LNP27_07000 [UFH47776.1]
GH84 (1): LNP27_00130 [UFH46477.1]
GH92 (2): LNP27_14990 [UFH46409.1]; LNP27_14980 [UFH46407.1]
GH95 (1): LNP27_14020 [UFH46227.1]
GH97 (1): LNP27_02505 [UFH46924.1]
GH109 (1): LNP27_14635 [UFH46341.1]
GH123 (1): LNP27_04920 [UFH47381.1]
GH125 (1): LNP27_14975 [UFH46406.1]
GH130 (1): LNP27_08630 [UFH45201.1]
GH171 (1): LNP27_09700 [UFH45406.1]
GT2 (20): LNP27_11040 [UFH45656.1]; LNP27_00280 [UFH46507.1]; LNP27_01230 [UFH46683.1]; LNP27_13465 [UFH46125.1]; LNP27_10985 [UFH45645.1]; LNP27_12445 [UFH45927.1]; LNP27_10995 [UFH45647.1]; LNP27_00300 [UFH46510.1]; LNP27_14410 [UFH46298.1]; LNP27_01640 [UFH46763.1]; LNP27_07790 [UFH45047.1]; LNP27_11005 [UFH45649.1]; LNP27_00285 [UFH46508.1]; LNP27_12015 [UFH45843.1]; LNP27_05050 [UFH47407.1]; LNP27_07425 [UFH47854.1]; LNP27_07070 [UFH47790.1]; LNP27_05435 [UFH47478.1]; LNP27_02730 [UFH47911.1]; LNP27_07075 [UFH47791.1]
GT4 (14): LNP27_01185 [UFH46674.1]; LNP27_03795 [UFH47164.1]; LNP27_07785 [UFH45046.1]; LNP27_11025 [UFH45653.1]; LNP27_11015 [UFH45651.1]; LNP27_12735 (BshA) [UFH45984.1]; LNP27_11030 [UFH45654.1]; LNP27_14810 [UFH46375.1]; LNP27_07795 [UFH45048.1]; LNP27_07095 [UFH47795.1]; LNP27_07145 [UFH47803.1]; LNP27_07140 [UFH47802.1]; LNP27_00295 [UFH47970.1]; LNP27_07130 [UFH47930.1]
GT5 (2): LNP27_12185 [UFH45876.1]; LNP27_03315 (fragment) [UFH47073.1]
GT9 (1): LNP27_03755 [UFH47156.1]
GT19 (1): LNP27_02260 (LpxB) [UFH46880.1]
GT28 (1): LNP27_06535 (MurG) [UFH47686.1]
GT30 (1): LNP27_06265 [UFH47929.1]
GT51 (2): LNP27_04260 [UFH47253.1]; LNP27_05245 (MtgA) [UFH47444.1]
GT119 (2): LNP27_02235 (RodA) [UFH46875.1]; LNP27_06530 [UFH47685.1]
GTnc (8): LNP27_01740 [UFH46782.1]; LNP27_11010 [UFH45650.1]; LNP27_14830 [UFH46378.1]; LNP27_13565 [UFH46145.1]; LNP27_07085 [UFH47793.1]; LNP27_07090 [UFH47794.1]; LNP27_07080 [UFH47792.1]; LNP27_05550 [UFH47501.1]
CE4 (1): LNP27_05820 [UFH47553.1]
CE9 (1): LNP27_11270 (NagA) [UFH45698.1]
CE11 (1): LNP27_11920 [UFH45824.1]
CE14 (1): LNP27_08295 (Bshb1) [UFH45144.1]
CE20 (1): LNP27_11245 [UFH45693.1]
CBM32 (1): LNP27_04230 [UFH47247.1]
CBM48+GH13 (1): LNP27_12175 (GlgB) [UFH45874.1]
CBM50+CBM50+CBM50+CBM50 (2): LNP27_00545 [UFH46556.1]; LNP27_00085 [UFH46468.1]
CBM98+CBM48+GH13 (1): LNP27_02465 [UFH46916.1]

This is Flavobacterium galactosidilyticum F-340.